EMBL GEMs Erwinia gerundensis: Sulfur metabolism
Organism: Erwinia gerundensis
4 reactions and 4 genes.
The model file names no subsystems; reactions are grouped by the subsystem or pathway that their identifiers have in BiGG, VMH, KEGG or MetaCyc, so a group may be only a fragment of its pathway.

1. FMNH2 dependent monooxygenase
   Reduced FMN + O2 + Taurine → Aminoacetaldehyde + FMN + H+ + H2O + Sulfite  (cytosol)
   Genes: ssuD

2. Aminoacetaldehyde oxidation
   Aminoacetaldehyde + H2O + NAD+ → Glycine + 2 H+ + NADH  (cytosol)
   Genes: J9874_RS03460

3. Sulfite reductase (NADPH2), EC 1.8.1.2
   5 H+ + 3 NADPH + Sulfite → 3 H2O + Hydrogen sulfide + 3 NADP+  (cytosol)
   Genes: cysI and WP_067433231.1

4. Metanesulfonate reductase  NADPH2, EC 1.8.2.2
   3 H2O + 3 NADP+ + Methanethiol ⇌ 4 H+ + Methanesulfonate + 3 NADPH  (cytosol)

Genes: J9874_RS03460, ssuD, cysI, WP_067433231.1